Valine, leucine and isoleucine degradation in Natrialba magadii ATCC 43099
Subsystem of KBase model GCF_000025625.1, a genome-scale metabolic model of Natrialba magadii ATCC 43099. It holds 20 reactions and 27 genes.
The model file names no subsystems; reactions are grouped by the subsystem or pathway that their identifiers have in BiGG, VMH, KEGG or MetaCyc, so a group may be only a fragment of its pathway.

reaction | equation | compartment | EC | gene rule | PMID
(2S,3S)-3-hydroxy-2-methylbutanoyl-CoA:NAD+ oxidoreductase | NAD + 2-methyl-3-hydroxy-butyryl-CoA <-> NADH + H+ + 2-Methylacetoacetyl-CoA | cytosol | 1.1.1.178, 1.1.1.35 | NMAG_RS19360 and NMAG_RS03875 and NMAG_RS13970 and NMAG_RS04940 and NMAG_RS14990 | -
acetyl-CoA:propanoyl-CoA 2-C-acetyltransferase | Acetyl-CoA + Propionyl-CoA <-> CoA + 2-Methylacetoacetyl-CoA | cytosol | 2.3.1.16, 2.3.1.9 | NMAG_RS16490 and NMAG_RS11890 and NMAG_RS16050 and NMAG_RS13980 and NMAG_RS10115 | -
L-Isoleucine:2-oxoglutarate aminotransferase | 2-Oxoglutarate + L-Isoleucine <-> L-Glutamate + 3MOP | cytosol | 2.6.1.42 | NMAG_RS04520 | -
L-Valine:2-oxoglutarate aminotransferase | 2-Oxoglutarate + L-Valine <-> L-Glutamate + 3-Methyl-2-oxobutanoate | cytosol | 2.6.1.42, 2.6.1.6 | NMAG_RS04520 | -
L-Leucine:2-oxoglutarate aminotransferase | 2-Oxoglutarate + L-Leucine <-> L-Glutamate + 4MOP | cytosol | 2.6.1.42, 2.6.1.6, 2.6.1.67 | NMAG_RS04520 | -
L-leucine:NAD+ oxidoreductase(deaminating) | H2O + NAD + L-Leucine <-> NADH + NH3 + H+ + 4MOP | cytosol | 1.4.1.9 | NMAG_RS14460 | -
rxn07432 | TPP + H+ + 4MOP -> CO2 + 3-Methyl-1-hydroxybutyl-TPP | cytosol | 1.2.4.4 | pdhA and NMAG_RS18770 and NMAG_RS08015 | -
rxn07433 | Lipoamide + 3-Methyl-1-hydroxybutyl-TPP <-> TPP + S-(3-Methylbutanoyl)-dihydrolipoamide-E | cytosol | 1.2.4.4 | pdhA and NMAG_RS18770 and NMAG_RS08015 | -
rxn07431 | Lipoamide + 2-Methyl-1-hydroxypropyl-TPP <-> TPP + S-(2-Methylpropionyl)-dihydrolipoamide | cytosol | 1.2.4.4 | pdhA and NMAG_RS18770 and NMAG_RS08015 | -
rxn07434 | TPP + H+ + 3MOP -> CO2 + 2-Methyl-1-hydroxybutyl-TPP | cytosol | 1.2.4.4 | pdhA and NMAG_RS18770 and NMAG_RS08015 | -
rxn07435 | Lipoamide + 2-Methyl-1-hydroxybutyl-TPP <-> TPP + S-(2-Methylbutanoyl)-dihydrolipoamide-E | cytosol | 1.2.4.4 | pdhA and NMAG_RS18770 and NMAG_RS08015 | -
rxn07430 | TPP + H+ + 3-Methyl-2-oxobutanoate -> CO2 + 2-Methyl-1-hydroxypropyl-TPP | cytosol | 1.2.4.4 | pdhA and NMAG_RS18770 and NMAG_RS08015 | -
(S)-2-methylbutanoyl-CoA:enzyme N6-(dihydrolipoyl)lysine S-(2-methylbutanoyl)transferase | CoA + S-(2-Methylbutanoyl)-dihydrolipoamide-E -> Dihydrolipoamide + 2-Methylbutyryl-CoA | cytosol | 2.3.1.168 | - | -
3-methylbutanoyl-CoA:enzyme N6-(dihydrolipoyl)lysine S-(3-methylbutanoyl)transferase | CoA + S-(3-Methylbutanoyl)-dihydrolipoamide-E -> Dihydrolipoamide + Isovaleryl-CoA | cytosol | 2.3.1.168 | - | -
L-Valine:NAD+ oxidoreductase(deaminating) | H2O + NAD + L-Valine <-> NADH + NH3 + H+ + 3-Methyl-2-oxobutanoate | cytosol | 1.4.1.-, 1.4.1.23, 1.4.1.9 | NMAG_RS14460 | -
(S)-3-Hydroxyisobutyryl-CoA hydro-lyase | H2O + Methacrylyl-CoA <-> (S)-3-Hydroxyisobutyryl-CoA | cytosol | 4.2.1.17 | NMAG_RS14945 and NMAG_RS03850 and NMAG_RS13965 and NMAG_RS03865 and NMAG_RS04925 and NMAG_RS13700 and NMAG_RS16790 | -
(2S,3S)-3-Hydroxy-2-methylbutanoyl-CoA hydro-liase | 2-methyl-3-hydroxy-butyryl-CoA <-> H2O + Tiglyl-CoA | cytosol | 4.2.1.17 | NMAG_RS14945 and NMAG_RS03850 and NMAG_RS13965 and NMAG_RS03865 and NMAG_RS04925 and NMAG_RS13700 and NMAG_RS16790 | -
L-Alanine:3-oxopropanoate aminotransferase | L-Alanine + 3-Oxo-2-methylpropanoate <-> Pyruvate + L-3-Amino-isobutyrate | cytosol | 2.6.1.18 | NMAG_RS12125 | -
(R)-Methylmalonyl-CoA CoA-carbonylmutase | L-methylmalonyl-CoA <-> Succinyl-CoA | cytosol | 5.4.99.2 | NMAG_RS11865 and NMAG_RS03880 and NMAG_RS02620 | -
3-Methylcrotonoyl-CoA:carbon-dioxide ligase (ADP-forming) | ATP + H2CO3 + Dimethylacryloyl-CoA <-> ADP + Phosphate + H+ + 3-Methylglutaconyl-CoA | cytosol | 6.4.1.4 | NMAG_RS10145 | -

Genes: pdhA, NMAG_RS18770, NMAG_RS08015, NMAG_RS19360, NMAG_RS03875, NMAG_RS13970, NMAG_RS04940, NMAG_RS14990, NMAG_RS04520, NMAG_RS14460, NMAG_RS14945, NMAG_RS03850, NMAG_RS13965, NMAG_RS03865, NMAG_RS04925, NMAG_RS13700, NMAG_RS16790, NMAG_RS12125, NMAG_RS11865, NMAG_RS03880, NMAG_RS02620, NMAG_RS10145, NMAG_RS16490, NMAG_RS11890, NMAG_RS16050, NMAG_RS13980, NMAG_RS10115